EMBL GEMs Rhodococcus zopfii NBRC 100606 JCM 9919: Amino Acid Metabolism
Organism: Rhodococcus zopfii NBRC 100606 JCM 9919
3 reactions and 5 genes.
The model file names no subsystems; reactions are grouped by the subsystem or pathway that their identifiers have in BiGG, VMH, KEGG or MetaCyc, so a group may be only a fragment of its pathway.

- Glyceraldehyde 3-phosphate + L-Glutamine + Alpha-D-Ribose 5-phosphate -> L-Glutamate + H+ + 3 H2O + Phosphate + Pyridoxal 5'-phosphate in the cytosol. Pyridoxal-5-phosphate synthase, encoded by WP_072814736.1 and WP_072814765.1.
- N2-Acetyl-L-ornithine + L-Glutamate <-> N-Acetyl-L-glutamate + Ornithine in the cytosol. Ornithine transacetylase (EC 2.3.1.35), encoded by WP_072814231.1 or WP_072815246.1.
- L-Glutamate 5-semialdehyde + H2O + NAD+ -> L-Glutamate + 2 H+ + NADH in the cytosol. PUTA3 (EC 1.2.1.88), encoded by WP_072812046.1.